One carbon pool by folate - Mannheimia succiniciproducens
KEGG pathway msu00670
Organism: Mannheimia succiniciproducens (Prokaryotes > Bacteria > other Gammaproteobacteria > Basfia)
Genes are placed on KEGG's reference pathway by orthology. The organism may not use every step.
Class: Metabolism > Metabolism of cofactors and vitamins

C1-unit interconversion, prokaryotes (module M00140, partly present):
Step 1: Tetrahydrofolate <=> 5,10-Methylenetetrahydrofolate. 5,10-Methylenetetrahydrofolate + Glycine + H2O <=> Tetrahydrofolate + L-Serine (R00945, EC 2.1.2.1). Catalysed by glycine hydroxymethyltransferase: glyA (MS1295).
Step 2: 5,10-Methylenetetrahydrofolate <=> 5,10-Methenyltetrahydrofolate. 5,10-Methylenetetrahydrofolate + NADP+ <=> 5,10-Methenyltetrahydrofolate + NADPH (R01220, EC 1.5.1.5). Catalysed by methylenetetrahydrofolate dehydrogenase (NADP+) / methenyltetrahydrofolate cyclohydrolase: folD (MS1852).
Step 3: 5,10-Methenyltetrahydrofolate <=> 10-Formyltetrahydrofolate. 5,10-Methenyltetrahydrofolate + H2O <=> 10-Formyltetrahydrofolate + H+ (R01655, EC 3.5.4.9). Catalysed by methylenetetrahydrofolate dehydrogenase (NADP+) / methenyltetrahydrofolate cyclohydrolase: folD.
Step 4: 10-Formyltetrahydrofolate <=> Tetrahydrofolate. Reaction R00943. No gene is listed for this step.

Further reactions:
  L-Methionine => S-Adenosyl-L-methionine. Orthophosphate + Diphosphate + S-Adenosyl-L-methionine <=> ATP + L-Methionine + H2O (R00177, EC 2.5.1.6). Catalysed by S-adenosylmethionine synthetase: metK (MS0669).
  5-Methyltetrahydrofolate <=> Tetrahydrofolate. 5-Methyltetrahydrofolate + L-Homocysteine <=> Tetrahydrofolate + L-Methionine (R00946, EC 2.1.1.13). Catalysed by 5-methyltetrahydrofolate--homocysteine methyltransferase: metH (MS1009).
  5,10-Methylenetetrahydrofolate <=> Dihydrofolate. dUMP + 5,10-Methylenetetrahydrofolate <=> Dihydrofolate + dTMP (R02101, EC 2.1.1.45). Catalysed by thymidylate synthase: thyA (MS0405).
  Dihydrofolate <=> Tetrahydrofolate. Tetrahydrofolate + NAD+ <=> Dihydrofolate + NADH + H+ (R00936, EC 1.5.1.3). Catalysed by dihydrofolate reductase: folA (MS1858).
  Dihydrofolate <=> Tetrahydrofolate. Tetrahydrofolate + NADP+ <=> Dihydrofolate + NADPH + H+ (R00939, EC 1.5.1.3). Catalysed by dihydrofolate reductase: folA.
  5,10-Methylenetetrahydrofolate => 5-Methyltetrahydrofolate. 5-Methyltetrahydrofolate + NAD+ <=> 5,10-Methylenetetrahydrofolate + NADH + H+ (R07168, EC 1.5.1.54). Catalysed by methylenetetrahydrofolate reductase (NADH): metF (MS0787).
  Folinic acid => 5,10-Methenyltetrahydrofolate. ATP + Folinic acid + H+ <=> ADP + Orthophosphate + 5,10-Methenyltetrahydrofolate (R02301, EC 6.3.3.2). Catalysed by 5-formyltetrahydrofolate cyclo-ligase: MS0476.
  5,10-Methenyltetrahydrofolate => Tetrahydrofolate. 5'-Phosphoribosylglycinamide + 5,10-Methenyltetrahydrofolate + H2O <=> 5'-Phosphoribosyl-N-formylglycinamide + Tetrahydrofolate (R04326, EC 2.1.2.2). Catalysed by phosphoribosylglycinamide formyltransferase 1: purN (MS0627).
  10-Formyltetrahydrofolate => Tetrahydrofolate. 10-Formyltetrahydrofolate + H2O <=> Formate + Tetrahydrofolate (R00944, EC 3.5.1.10). Catalysed by formyltetrahydrofolate deformylase: purU (MS1323).
  10-Formyltetrahydrofolate <=> Tetrahydrofolate. 10-Formyltetrahydrofolate + 5'-Phosphoribosylglycinamide <=> Tetrahydrofolate + 5'-Phosphoribosyl-N-formylglycinamide (R04325, EC 2.1.2.2). Catalysed by phosphoribosylglycinamide formyltransferase 1: purN.
  10-Formyltetrahydrofolate <=> Tetrahydrofolate. 10-Formyltetrahydrofolate + 1-(5'-Phosphoribosyl)-5-amino-4-imidazolecarboxamide <=> Tetrahydrofolate + 1-(5'-Phosphoribosyl)-5-formamido-4-imidazolecarboxamide (R04560, EC 2.1.2.3). Catalysed by phosphoribosylaminoimidazolecarboxamide formyltransferase / IMP cyclohydrolase: purH (MS1297).
  Folate => Tetrahydrofolate. Tetrahydrofolate + 2 NAD+ <=> Folate + 2 NADH + 2 H+ (R00937, EC 1.5.1.3). Catalysed by dihydrofolate reductase: folA.
  Folate => Tetrahydrofolate. Tetrahydrofolate + 2 NADP+ <=> Folate + 2 NADPH + 2 H+ (R00940, EC 1.5.1.3). Catalysed by dihydrofolate reductase: folA.
  Folate <=> Dihydrofolate. Dihydrofolate + NAD+ <=> Folate + NADH + H+ (R02235, EC 1.5.1.3). Catalysed by dihydrofolate reductase: folA.
  Folate <=> Dihydrofolate. Dihydrofolate + NADP+ <=> Folate + NADPH + H+ (R02236, EC 1.5.1.3). Catalysed by dihydrofolate reductase: folA.

Other genes on the map:
  lpd (MS1334): Lpd protein [K00382; EC 1.8.1.4]

Modules complete in this genome:
  Tetrahydrofolate biosynthesis, GTP => THF (M00126)
